L-leucine degradation I

Organism: Lactuca sativa
Source: LettuceCyc enzyme list, placed on PMN pathways by enzyme name (computationally predicted pathway/genome database)

Reaction steps:
1. L-leucine + 2-oxoglutarate <=> L-glutamate + 4-methyl-2-oxopentanoate (EC 2.6.1.6, 2.6.1.42; BRANCHED-CHAINAMINOTRANSFERLEU-RXN)
   enzyme: leucine transaminase, encoded by LSAT_1_V5_GN_4_4581, LSAT_1_V5_GN_5_45560, LSAT_1_V5_GN_6_10901, LSAT_1_V5_GN_1_380, LSAT_1_V5_GN_1_25020
2. 4-methyl-2-oxopentanoate + coenzyme A + NAD+ => isovaleryl-CoA + CO2 + NADH (EC 1.2.1.25; 2KETO-4METHYL-PENTANOATE-DEHYDROG-RXN)
   no enzyme is linked to this step in the database
3. isovaleryl-CoA + an oxidized electron-transfer flavoprotein + H+ => 3-methylcrotonyl-CoA + a reduced electron-transfer flavoprotein (EC 1.3.8.4; RXN0-2301)
   enzyme: isovaleryl-CoA dehydrogenase, encoded by LSAT_1_V5_GN_2_97920, LSAT_1_V5_GN_5_98140, LSAT_1_V5_GN_8_166521, LSAT_1_V5_GN_2_97980
4. 3-methylcrotonyl-CoA + hydrogen carbonate + ATP => 3-methylglutaconyl-CoA + ADP + phosphate + H+ (EC 6.4.1.4; METHYLCROTONYL-COA-CARBOXYLASE-RXN)
   enzyme: 3-methylcrotonyl-CoA carboxylase, encoded by LSAT_1_V5_GN_5_186040, LSAT_1_V5_GN_7_86820, LSAT_1_V5_GN_3_44940
5. H2O + 3-methylglutaconyl-CoA => (S)-3-hydroxy-3-methylglutaryl-CoA (EC 4.2.1.18; METHYLGLUTACONYL-COA-HYDRATASE-RXN)
   enzyme: methylglutaconyl-CoA hydratase, encoded by LSAT_1_V5_GN_5_60621, LSAT_1_V5_GN_5_58760, LSAT_1_V5_GN_6_93941, LSAT_1_V5_GN_1_85560, LSAT_1_V5_GN_9_19620
6. (S)-3-hydroxy-3-methylglutaryl-CoA => acetoacetate + acetyl-CoA (EC 4.1.3.4; HYDROXYMETHYLGLUTARYL-COA-LYASE-RXN)
   enzyme: hydroxymethylglutaryl-CoA lyase, encoded by LSAT_1_V5_GN_2_33141, LSAT_1_V5_GN_5_156361, LSAT_1_V5_GN_3_111940

Genes (20): LSAT_1_V5_GN_4_4581, LSAT_1_V5_GN_5_45560, LSAT_1_V5_GN_6_10901, LSAT_1_V5_GN_1_380, LSAT_1_V5_GN_1_25020, LSAT_1_V5_GN_2_97920, LSAT_1_V5_GN_5_98140, LSAT_1_V5_GN_8_166521, LSAT_1_V5_GN_2_97980, LSAT_1_V5_GN_5_186040, LSAT_1_V5_GN_7_86820, LSAT_1_V5_GN_3_44940, LSAT_1_V5_GN_5_60621, LSAT_1_V5_GN_5_58760, LSAT_1_V5_GN_6_93941, LSAT_1_V5_GN_1_85560, LSAT_1_V5_GN_9_19620, LSAT_1_V5_GN_2_33141, LSAT_1_V5_GN_5_156361, LSAT_1_V5_GN_3_111940

Identifier: LEU-DEG2-PWY
Pathway class: L-leucine Degradation
Evidence in the reference record: computational

Summary (from the reference record of this pathway):
In plants the branched-chain amino acids, leucine, isoleucine and valine, can be broken down. The end products of the catabolic pathways, acetyl-CoA, propionyl-CoA and acetoacetate, enter the TCA cycle to generate energy. The branched-chain amino acids promote their own degradations, but only during seed germination, senescence, or under sugar starvation. It suggests the degradation pathways provide alternative carbon sources for the plant during severe conditions. In addition, the branched-chain amino acids and their derived alpha-keto acids are cytotoxic. Thus the degradation pathways may be an important detoxification mechanism to prevent their build-up. Degradation of the three branched-chain amino acids shares the same enzymes for the initial steps. All the Arabidopsis enzymes for leucine degradation have been detected in mitochondria [PMID 14764908], suggesting a mitochondrial location of the pathway. A few later step enzymes for isoleucine and valine degradation were not detected in this organelle. Rather, they were found in peroxisomes. It is possible that the degradation of isoleucine and valine spans mitochondria and peroxisomes in Arabidopsis [PMID 14764908]. In some other plants including mung bean and sunflower, isolated peroxisomes can convert labeled branched-chain amino acids to propionyl- and acetyl-CoAs. It indicates peroxisomes could be the sole location of branched-chain amino acid degradation pathways in certain species [PMID 16666252, 16667190].
